# Sulfur metabolism - Kwoniella shandongensis
KEGG pathway ksn00920
Organism: Kwoniella shandongensis (Eukaryotes > Fungi > Basidiomycetes > Tremellomycetes)
Derived from the reference map by orthology, which does not show that the pathway is active here.
Only part of this genome's gene assignments is listed here.
Class: Metabolism > Energy metabolism

Assimilatory sulfate reduction, sulfate => H2S (module M00176, complete in this genome):
1) Sulfate <=> Adenylyl sulfate. ATP + Sulfate <=> Diphosphate + Adenylyl sulfate (R00529, EC 2.7.7.4). Catalysed by sulfate adenylyltransferase: CI109_104072 (43589340).
2) Adenylyl sulfate => 3'-Phosphoadenylyl sulfate. ATP + Adenylyl sulfate <=> ADP + 3'-Phosphoadenylyl sulfate (R00509, EC 2.7.1.25). Catalysed by adenylylsulfate kinase: CI109_103534 (43589861).
3) 3'-Phosphoadenylyl sulfate => Sulfite. Thioredoxin + 3'-Phosphoadenylyl sulfate <=> Thioredoxin disulfide + Sulfite + Adenosine 3',5'-bisphosphate (R02021, EC 1.8.4.8). Catalysed by phosphoadenosine phosphosulfate reductase: CI109_100465 (43586992).
4) Sulfite <=> Hydrogen sulfide. Hydrogen sulfide + 3 NADP+ + 3 H2O <=> Sulfite + 3 NADPH + 3 H+ (R00858, EC 1.8.1.2). Catalysed by sulfite reductase (NADPH) flavoprotein alpha-component: CI109_104834 (43591474); sulfite reductase (NADPH) hemoprotein beta-component: CI109_104204 (43588184).

Further reactions:
O-Acetyl-L-serine + Hydrogen sulfide => L-Cysteine. O-Acetyl-L-serine + Hydrogen sulfide <=> L-Cysteine + Acetate (R00897, EC 2.5.1.47). Catalysed by cysteine synthase: CI109_101074 (43586843), CI109_104878 (43591888).
3'-Phosphoadenylyl sulfate => Adenylyl sulfate. 3'-Phosphoadenylyl sulfate + H2O <=> Adenylyl sulfate + Orthophosphate (R00508, EC 3.1.3.7). Catalysed by 3'(2'), 5'-bisphosphate nucleotidase: CI109_101648 (43586528).
O-Succinyl-L-homoserine + Hydrogen sulfide => Succinate + L-Homocysteine. O-Succinyl-L-homoserine + Hydrogen sulfide <=> L-Homocysteine + Succinate (R01288, EC 2.5.1.48). Catalysed by cystathionine gamma-synthase: CI109_101023 (43586792).
Hydrogen sulfide => S-Sulfanylglutathione. Hydrogen sulfide + Glutathione + Quinone <=> S-Sulfanylglutathione + Hydroquinone (R11929, EC 1.8.5.8). Catalysed by eukaryotic sulfide quinone oxidoreductase: CI109_106753 (43586291).
Thiosulfate => Sulfite. Thiosulfate + Cyanide ion <=> Sulfite + Thiocyanate (R01931, EC 2.8.1.1). Catalysed by thiosulfate/3-mercaptopyruvate sulfurtransferase: CI109_103024 (43585512).
L-Homoserine => O-Succinyl-L-homoserine. Succinyl-CoA + L-Homoserine <=> CoA + O-Succinyl-L-homoserine (R01777, EC 2.3.1.46). Catalysed by homoserine O-acetyltransferase/O-succinyltransferase: CI109_101553 (43586616).

Modules complete in this genome:
Assimilatory sulfate reduction, sulfate => H2S (M00176)
